Oxidative phosphorylation in Paratya australiensis

Class: Energy metabolism. Proteins placed by automatic annotation (unreviewed entries).

Member: cytochrome-c oxidase (EC 7.1.1.9). Genes: COI (A4Z8M2), COX1 (A0A0U2DW88)
  4 Fe(II)-[cytochrome c] + O2 + 8 H(+)(in) = 4 Fe(III)-[cytochrome c] + 2 H2O + 4 H(+)(out) [RHEA:11436]
